A pathway in Danio rerio.

Steps of the pathway:
- Damaged base with CH2OH group; 5'; 5'; 3'; 3' => 5'; 5'; 3'; 3'; Native DNA (catalysed by (alkbh2, alkbh3))
- 5'; 5'; 3'; 3'; Damaged base with CH3 group => 5'; 5'; 3'; 3'; Native DNA (catalysed by mgmt)

Gene products (3): alkbh2, alkbh3, mgmt

This is the pathway: Direct reversal repair
Danio rerio pathway, WikiPathways WP4931
This pathway was inferred from Homo sapiens pathway WP4931.gpml (WP4931_r141432) with a 100.0% conversion rate.
Classified as: DNA repair pathway; regulatory pathway

Direct reversal repair is a mechanism of repair where the damaged area or lesion is repaired directly by specialized proteins. It does not involve breakage of the phosphodiester backbone and doesn't require a reference template unlike the other single-strand repair mechanism.  Methylation of guanine bases is directly reversed by the protein methyl guanine methyl transferase (MGMT). This is an expensive process because each MGMT molecule can be used only once. Methylation of the bases cytosine and adenine  is repaired by ALKBH2 and ALKBH3.

This pathway is based on information from REPAIRtoire (https://repairtoire.genesilico.pl/Pathway/13/) and Wikipedia (https://en.wikipedia.org/wiki/DNA_repair).

Literature for components:
- alkbh2: PMID 35956910
- alkbh3: PMID 26930515
- mgmt: PMID 38254819
References:
- Gutierrez R et al. (2024) Lack of mismatch repair enhances resistance to methylating agents for cells deficient in oxidative demethylation. J Biol Chem. PMID 38925328
- Fang Q (2024) The Versatile Attributes of MGMT: Its Repair Mechanism, Crosstalk with Other DNA Repair Pathways, and Its Role in Cancer. Cancers (Basel). PMID 38254819
- Kanazhevskaya LY et al. (2022) Conformational Dynamics of Human ALKBH2 Dioxygenase in the Course of DNA Repair as Revealed by Stopped-Flow Fluorescence Spectroscopy. Molecules. PMID 35956910
- Gutierrez R et al. (2021) DNA direct reversal repair and alkylating agent drug resistance. Cancer Drug Resist. PMID 35582025
- You C et al. (2016) Roles of Aag, Alkbh2, and Alkbh3 in the Repair of Carboxymethylated and Ethylated Thymidine Lesions. ACS Chem Biol. PMID 26930515
- Direct reversal repair REPAIRtoire. URL https://repairtoire.genesilico.pl/Pathway/13/